A KEGG organism pathway
Organism: Streptomyces reticuli (Prokaryotes > Bacteria > Actinomycetota > Streptomyces)
Genes are placed on KEGG's reference pathway by orthology. The organism may not use every step.

## Reaction sequence 1 (genes listed for only part of it)
(1) Phenylacetic acid => Phenylacetyl-CoA. ATP + Phenylacetic acid + CoA <=> AMP + Diphosphate + Phenylacetyl-CoA (R02539, EC 6.2.1.30). Catalysed by phenylacetate-CoA ligase: paaK (TUE45_00994).
(2) Phenylacetyl-CoA => 2-(1,2-Epoxy-1,2-dihydrophenyl)acetyl-CoA. Phenylacetyl-CoA + Oxygen + NADPH + H+ <=> 2-(1,2-Epoxy-1,2-dihydrophenyl)acetyl-CoA + H2O + NADP+ (R09838, EC 1.14.13.149). Catalysed by ring-1,2-phenylacetyl-CoA epoxidase subunit PaaA: paaA (TUE45_03879); ring-1,2-phenylacetyl-CoA epoxidase subunit PaaB: paaB (TUE45_03878); ring-1,2-phenylacetyl-CoA epoxidase subunit PaaC: paaC (TUE45_03877); ring-1,2-phenylacetyl-CoA epoxidase subunit PaaD: paaD (TUE45_03876); ring-1,2-phenylacetyl-CoA epoxidase subunit PaaE: paaE (TUE45_03875).
(3) 2-(1,2-Epoxy-1,2-dihydrophenyl)acetyl-CoA <=> 2-Oxepin-2(3H)-ylideneacetyl-CoA (R09837, EC 5.3.3.18). Catalysed by 2-(1,2-epoxy-1,2-dihydrophenyl)acetyl-CoA isomerase: caiD_2 (TUE45_04285), paaG_1 (TUE45_05635).
(4) 2-Oxepin-2(3H)-ylideneacetyl-CoA => 3-Oxo-5,6-dehydrosuberyl-CoA semialdehyde. Reaction R09836. No gene is listed for this step.
(5) 3-Oxo-5,6-dehydrosuberyl-CoA semialdehyde => 3-Oxo-5,6-dehydrosuberyl-CoA. Reaction R09820. No gene is listed for this step.
(6) 3-Oxo-5,6-dehydrosuberyl-CoA => 5-Carboxy-2-pentenoyl-CoA. 3-Oxo-5,6-dehydrosuberyl-CoA + CoA <=> 5-Carboxy-2-pentenoyl-CoA + Acetyl-CoA (R09839, EC 2.3.1.223). Catalysed by 2-(1,2-epoxy-1,2-dihydrophenyl)acetyl-CoA isomerase: caiD_2, paaG_1.
(7) 5-Carboxy-2-pentenoyl-CoA => (3S)-3-Hydroxyadipyl-CoA. 5-Carboxy-2-pentenoyl-CoA + H2O <=> (3S)-3-Hydroxyadipyl-CoA (R06942, EC 4.2.1.17). Catalysed by enoyl-CoA hydratase: echA8_2 (TUE45_05945).
(8) (3S)-3-Hydroxyadipyl-CoA => 3-Oxoadipyl-CoA. (3S)-3-Hydroxyadipyl-CoA + NAD+ <=> 3-Oxoadipyl-CoA + NADH + H+ (R06941, EC 1.1.1.157). Catalysed by 3-hydroxybutyryl-CoA dehydrogenase: fadB2 (TUE45_02017), paaH (TUE45_03884), mmgB_1 (TUE45_05861), mmgB_2 (TUE45_07077).
(9) 3-Oxoadipyl-CoA => Succinyl-CoA. Reaction R00829. No gene is listed for this step.

## Further reactions
* trans-Cinnamate => cis-3-(3-Carboxyethenyl)-3,5-cyclohexadiene-1,2-diol. trans-Cinnamate + Oxygen + NADH + H+ <=> cis-3-(3-Carboxyethenyl)-3,5-cyclohexadiene-1,2-diol + NAD+ (R06783, EC 1.14.12.19). Catalysed by 3-phenylpropionate/trans-cinnamate dioxygenase ferredoxin reductase component: thcD_2 (TUE45_02637), camA (TUE45_03065); 3-phenylpropionate/trans-cinnamate dioxygenase ferredoxin component: hcaC_1 (TUE45_01806), hcaC_2 (TUE45_02413).
* trans-3-Hydroxycinnamate => trans-2,3-Dihydroxycinnamate. trans-3-Hydroxycinnamate + Oxygen + NADH + H+ <=> trans-2,3-Dihydroxycinnamate + H2O + NAD+ (R06787, EC 1.14.13.127). Catalysed by 3-(3-hydroxy-phenyl)propionate hydroxylase: mhpA_2 (TUE45_00110), mhpA_3 (TUE45_06270).
* 3-(3-Hydroxyphenyl)propanoic acid => 3-(2,3-Dihydroxyphenyl)propanoate. 3-(3-Hydroxyphenyl)propanoic acid + Oxygen + NADH + H+ <=> 3-(2,3-Dihydroxyphenyl)propanoate + H2O + NAD+ (R06786, EC 1.14.13.127). Catalysed by 3-(3-hydroxy-phenyl)propionate hydroxylase: mhpA_2, mhpA_3.
* Phenylpropanoate => cis-3-(Carboxy-ethyl)-3,5-cyclo-hexadiene-1,2-diol. Phenylpropanoate + Oxygen + NADH + H+ <=> cis-3-(Carboxy-ethyl)-3,5-cyclo-hexadiene-1,2-diol + NAD+ (R06782, EC 1.14.12.19). Catalysed by 3-phenylpropionate/trans-cinnamate dioxygenase ferredoxin reductase component: thcD_2, camA; 3-phenylpropionate/trans-cinnamate dioxygenase ferredoxin component: hcaC_1, hcaC_2.
* Phenylpyruvate <=> L-Phenylalanine. L-Phenylalanine + 2-Oxoglutarate <=> Phenylpyruvate + L-Glutamate (R00694, EC 2.6.1.1, 2.6.1.9). Catalysed by aspartate aminotransferase: TUE45_05187, TUE45_06905; histidinol-phosphate aminotransferase: cobD_2 (TUE45_02338), hisC (TUE45_02579), pat_1 (TUE45_03773), hisC2 (TUE45_pSRc_0466).
* Phenylpyruvate => 2-Hydroxyphenylacetate. Phenylpyruvate + Oxygen <=> 2-Hydroxyphenylacetate + CO2 (R01372, EC 1.13.11.27). Catalysed by 4-hydroxyphenylpyruvate dioxygenase: hpd (TUE45_03520).
* Phenylacetaldehyde <=> Phenylacetic acid. Phenylacetaldehyde + NAD+ + H2O <=> Phenylacetic acid + NADH + H+ (R02536, EC 1.2.1.5). Catalysed by aldehyde dehydrogenase (NAD(P)+): TUE45_pSRTUE45c_0442 (TUE45_pSRc_0442).
* Phenylacetaldehyde <=> Phenylacetic acid. Phenylacetaldehyde + NADP+ + H2O <=> Phenylacetic acid + NADPH + H+ (R02537, EC 1.2.1.5). Catalysed by aldehyde dehydrogenase (NAD(P)+): TUE45_pSRTUE45c_0442.
* 2-Phenylacetamide => Phenylacetic acid. 2-Phenylacetamide + H2O <=> Phenylacetic acid + Ammonia (R02540, EC 3.5.1.4). Catalysed by amidase: aam_1 (TUE45_00145), gatA_1 (TUE45_00200), gatA_3 (TUE45_06425), nylA (TUE45_06950).
* L-Phenylalanine => 2-Phenylacetamide. L-Phenylalanine + Oxygen <=> 2-Phenylacetamide + CO2 (R00698, EC 1.11.1.21). Catalysed by catalase-peroxidase: katG (TUE45_00516).
* Phenethylamine <=> Phenylacetaldehyde. Phenethylamine + Oxygen + H2O <=> Phenylacetaldehyde + Ammonia + Hydrogen peroxide (R02613, EC 1.4.3.21). Catalysed by primary-amine oxidase: maoII (TUE45_06711).
* L-Phenylalanine => L-Tyrosine. Tetrahydrobiopterin + L-Phenylalanine + Oxygen <=> Dihydrobiopterin + L-Tyrosine + H2O (R01795, EC 1.14.16.1). Catalysed by phenylalanine-4-hydroxylase: phhA (TUE45_01125).
* Phenylethyl alcohol <=> Phenylacetaldehyde. Phenylethyl alcohol + NAD+ <=> Phenylacetaldehyde + NADH + H+ (R02611, EC 1.1.1.90). Catalysed by aryl-alcohol dehydrogenase: xylB (TUE45_pSRc_0558).

This pathway is Phenylalanine metabolism - Streptomyces reticuli.
KEGG pathway srw00360
Class: Metabolism > Amino acid metabolism
